A KEGG organism pathway
Organism: Sardina pilchardus (sardine) (Eukaryotes > Animals > Fishes > other Teleostei)
Derived from the reference map by orthology, which does not show that the pathway is active here.

Reaction sequence 1
1. sn-Glycerol 3-phosphate => 1-Acyl-sn-glycerol 3-phosphate. sn-Glycerol 3-phosphate + Acyl-CoA <=> 1-Acyl-sn-glycerol 3-phosphate + CoA (R00851, EC 2.3.1.15). Catalysed by glycerol-3-phosphate O-acyltransferase 1/2: gpam (134062540), gpat2 (134089537).
2. 1-Acyl-sn-glycerol 3-phosphate => Phosphatidate. Phosphatidate + CoA <=> 1-Acyl-sn-glycerol 3-phosphate + Acyl-CoA (R02241, EC 2.3.1.51). Catalysed by lysophosphatidate acyltransferase: agpat2 (134100649); lysocardiolipin and lysophospholipid acyltransferase: lclat1 (134067164); lysophospholipid acyltransferase 1/2: mboat2a (134067544), mboat1 (134082479), mboat2b (134098457); lysophosphatidic acid acyltransferase / lysophosphatidylinositol acyltransferase: agpat4 (134064049), agpat3 (134071532); lysophosphatidiate acyltransferase: agpat5 (134063433).
3. Phosphatidate => 1,2-Diacyl-sn-glycerol. Phosphatidate + H2O <=> 1,2-Diacyl-sn-glycerol + Orthophosphate (R02239, EC 3.1.3.4). Catalysed by phospholipid phosphatase: plpp1a (134101425), plpp3 (134102467); phosphatidate phosphatase LPIN: 134066222, lpin1a (134067178), lpin2 (134069575), zgc:123305 (134092603), lpin1b (134098084); diacylglycerol diphosphate phosphatase / phosphatidate phosphatase: plpp4 (134063975), plpp5 (134101113).
4. 1,2-Diacyl-sn-glycerol => Triacylglycerol. Triacylglycerol + CoA <=> 1,2-Diacyl-sn-glycerol + Acyl-CoA (R02251, EC 2.3.1.20). Catalysed by diacylglycerol O-acyltransferase 1: dgat1a (134072263), dgat1b (134083313), 134093694; diacylglycerol O-acyltransferase 2: 134066393, 134080114, mogat3b (134080115), dgat2 (134080264).

Reaction sequence 2
1. Triacylglycerol => 1,2-Diacyl-sn-glycerol. Triacylglycerol + H2O <=> 1,2-Diacyl-sn-glycerol + Fatty acid (R02250, EC 3.1.1.3). Catalysed by patatin-like phospholipase domain-containing protein 3: pnpla3 (134062124), 134093977; pancreatic lipase-related protein 1: 134064377; patatin-like phospholipase domain-containing protein 2: pnpla1 (134086909), pnpla2 (134093783); endothelial lipase: lipg (134089198).
2. 1,2-Diacyl-sn-glycerol => 1-Acylglycerol. 1,2-Diacyl-sn-glycerol + H2O <=> 1-Acylglycerol + Fatty acid (R02687, EC 3.1.1.3). Catalysed by patatin-like phospholipase domain-containing protein 3: pnpla3, 134093977; pancreatic lipase-related protein 1: 134064377; patatin-like phospholipase domain-containing protein 2: pnpla1, pnpla2; endothelial lipase: lipg.
3. 1-Acylglycerol => Glycerol. 1-Acylglycerol + H2O <=> Glycerol + Fatty acid (R01351, EC 3.1.1.23). Catalysed by acylglycerol lipase: mgll (134087531).

Further reactions
* Glycerol => sn-Glycerol 3-phosphate. ATP + Glycerol <=> ADP + sn-Glycerol 3-phosphate (R00847, EC 2.7.1.30). Catalysed by glycerol kinase: gk (134071294), 134079232.
* 1-Acylglycerol => 1-Acyl-sn-glycerol 3-phosphate. ATP + 1-Acylglycerol <=> ADP + 1-Acyl-sn-glycerol 3-phosphate (R02757, EC 2.7.1.94). Catalysed by acylglycerol kinase: agk (134093937).
* 1-Acylglycerol => 1,2-Diacyl-sn-glycerol. Acyl-CoA + 1-Acylglycerol <=> CoA + 1,2-Diacyl-sn-glycerol (R03755, EC 2.3.1.22). Catalysed by 2-acylglycerol O-acyltransferase 2: mogat3a (134060156), mogat2 (134080265); 2-acylglycerol O-acyltransferase 1: 134099545; DGAT1/2-independent enzyme synthesizing storage lipids: tmem68 (134063940).
* 1,2-Diacyl-sn-glycerol => Phosphatidate. ATP + 1,2-Diacyl-sn-glycerol <=> ADP + Phosphatidate (R02240, EC 2.7.1.107). Catalysed by diacylglycerol kinase (ATP): si:dkey-172j4.3 (134059368), dgki (134061903), 134069364, dgkh (134078075), dgkg (134078416), 134092646, dgke (134094171), dgkzb (134094546), dgkza (134096241), 134099419.
* Digalactosyl-diacylglycerol => 1,2-Diacyl-3-beta-D-galactosyl-sn-glycerol. Digalactosyl-diacylglycerol + H2O <=> 1,2-Diacyl-3-beta-D-galactosyl-sn-glycerol + D-Galactose (R04470, EC 3.2.1.22). Catalysed by alpha-galactosidase: gla (134069098).
* 1-Acylglycerol => 1,2-Diacyl-sn-glycerol. 2,3-Dehydroacyl-CoA + 1-Acylglycerol <=> CoA + 1,2-Diacyl-sn-glycerol (R03756, EC 2.3.1.22). Catalysed by 2-acylglycerol O-acyltransferase 2: mogat3a, mogat2; 2-acylglycerol O-acyltransferase 1: 134099545; DGAT1/2-independent enzyme synthesizing storage lipids: tmem68.
* Glycerone => Glycerone phosphate. ATP + Glycerone <=> ADP + Glycerone phosphate (R01011, EC 2.7.1.29). Catalysed by triose/dihydroxyacetone kinase / FAD-AMP lyase (cyclizing): tkfc (134059470).
* Glycerol <=> D-Glyceraldehyde. Glycerol + NAD+ <=> D-Glyceraldehyde + NADH + H+ (R01036, EC 1.1.1.21). Catalysed by aldehyde reductase: 134062368.
* D-Glyceraldehyde <=> D-Glycerate. D-Glyceraldehyde + NAD+ + H2O <=> D-Glycerate + NADH + H+ (R01752, EC 1.2.1.3). Catalysed by aldehyde dehydrogenase (NAD+): 134059817, aldh16a1 (134076886), 134099439; aldehyde dehydrogenase family 9 member A1: aldh9a1b (134070500), 134102647, 134102650; aldehyde dehydrogenase family 7 member A1: aldh7a1 (134101440).
* D-Glycerate => 2-Phospho-D-glycerate. D-Glycerate + ATP <=> 2-Phospho-D-glycerate + ADP (R08572, EC 2.7.1.165). Catalysed by glycerate 2-kinase: glyctk (134093017).
* Glycerol <=> D-Glyceraldehyde. Glycerol + NADP+ <=> D-Glyceraldehyde + NADPH + H+ (R01041, EC 1.1.1.2, 1.1.1.21). Catalysed by alcohol dehydrogenase (NADP+): akr1a1a (134088798), akr1a1b (134101848); aldehyde reductase: 134062368.

This pathway is Glycerolipid metabolism - Sardina pilchardus (sardine).
KEGG pathway spil00561
Class: Metabolism > Lipid metabolism

Modules complete in this genome
* Acylglycerol degradation (M00098)
* Triacylglycerol biosynthesis (M00089)
